Organism: Campylobacter aviculae. Proteins placed by automatic annotation (unreviewed entries).

Sub-pathway: L-seryl-tRNA(Sec) from L-serine and tRNA(Sec)
Step 1 of 1: serine--tRNA ligase (EC 6.1.1.11). Genes: serS (CQA76_03160, A0A4U7BTP5)
  tRNA(Ser) + L-serine + ATP = L-seryl-tRNA(Ser) + AMP + diphosphate + H(+) [RHEA:12292]
  tRNA(Sec) + L-serine + ATP = L-seryl-tRNA(Sec) + AMP + diphosphate + H(+) [RHEA:42580]

Sub-pathway: selenocysteinyl-tRNA(Sec) from L-seryl-tRNA(Sec) (bacterial route)
Step 1 of 1: L-seryl-tRNA(Sec) selenium transferase (EC 2.9.1.1). Genes: selA (CQA76_04900, A0A4U7BJS5)
  L-seryl-tRNA(Sec) + selenophosphate + H(+) = L-selenocysteinyl-tRNA(Sec) + phosphate [RHEA:22728]

Pathway: selenocysteinyl-tRNA(Sec) biosynthesis (aminoacyl-trna biosynthesis) in Campylobacter aviculae.
